One subsystem of AGORA2 Bacillus sonorensis L12, a genome-scale metabolic model of Bacillus sonorensis L12, version 2.01: 12 reactions and 10 genes.

1. acyl-carrier protein synthase, EC 2.7.8.7
   apoprotein + CoA → acyl carrier protein + H+ + adenosine 3,5-bismonophosphate(4-)  (cytosol)

2. ATP:Pantothenate 4-Phosphotransferase, EC 2.7.1.33
   ATP + pantetheine ⇌ ADP + H+ + Pantetheine 4-phosphate  (cytosol)
   Genes: 1274524.3.4842_9.peg or 1274524.3.544_7.peg

3. Phosphopantetheine Adenylyltransferase (Ec 2.7.7.3)
   ATP + H+ + Pantetheine 4-phosphate → Dephospho-CoA + Diphosphate  (cytosol)
   Genes: 1274524.3.2487_15.peg

4. Dephospho Coenzyme A Kinase, EC 2.7.1.24
   ATP + Dephospho-CoA → ADP + CoA + H+  (cytosol)
   Genes: 1274524.3.2132_12.peg

5. 2 dehydropantoate formaldehyde lyase 3 methyl 2 oxobutanoate forming
   2-Dehydropantoate ⇌ 3-methyl-2-oxobutanoate + formaldehyde  (cytosol)
   Genes: g.31657.CDS.1357

6. 3-methyl-2-oxobutanoate hydroxymethyltransferase, EC 2.1.2.11
   3-methyl-2-oxobutanoate + H2O + 5,10-Methylenetetrahydrofolate → 2-Dehydropantoate + 5,6,7,8-Tetrahydrofolate  (cytosol)
   Genes: 1274524.3.372.peg

7. 2-dehydropantoate 2-reductase, EC 1.1.1.169
   2-Dehydropantoate + H+ + NADPH → NADP+ + (R)-Pantoate  (cytosol)
   Genes: 1274524.3.2480.peg

8. pantothenate synthase, EC 6.3.2.1
   beta-alanine + ATP + (R)-Pantoate → AMP + H+ + (R)-Pantothenate + Diphosphate  (cytosol)
   Genes: 1274524.3.371.peg

9. Pantothenate Kinase, EC 2.7.1.33
   ATP + (R)-Pantothenate → D-4-Phosphopantothenate + ADP + H+  (cytosol)
   Genes: 1274524.3.4842_9.peg or 1274524.3.544_7.peg

10. Phosphopantothenate-Cysteine Ligase, EC 6.3.2.-, 6.3.2.5
   D-4-Phosphopantothenate + ATP + L-cysteine → N-((R)-4-Phosphopantothenoyl)-L-cysteine + AMP + H+ + Diphosphate  (cytosol)
   Genes: 1274524.3.peg.2414

11. Phosphopantothenoylcysteine Decarboxylase, EC 4.1.1.36
   N-((R)-4-Phosphopantothenoyl)-L-cysteine + H+ → CO2 + Pantetheine 4-phosphate  (cytosol)
   Genes: 1274524.3.2414.peg

12. (R)-4-Phosphopantothenate:L-Cysteine Ligase Ec:6.3.2.5
   D-4-Phosphopantothenate + CTP + L-cysteine → N-((R)-4-Phosphopantothenoyl)-L-cysteine + CMP + H+ + Diphosphate  (cytosol)
   Genes: 1274524.3.2414.peg

Genes: g.31657.CDS.1357, 1274524.3.2132_12.peg, 1274524.3.2480.peg, 1274524.3.372.peg, 1274524.3.371.peg, 1274524.3.4842_9.peg, 1274524.3.544_7.peg, 1274524.3.2414.peg, 1274524.3.peg.2414, 1274524.3.2487_15.peg

Subsystem: CoA synthesis